Ligases: forming carbon-oxygen bonds (EC 6.1) in the metabolic network rhea_MYCMM of Mycobacterium marinum (strain ATCC BAA-535 / M)

- leucine--tRNA ligase: tRNA(Leu) + L-leucine + ATP <=> diphosphate + AMP + L-Leucyl-tRNA(Leu) [generic compartment 1]. Genes: MMAR_0057. EC 6.1.1.4
- serine--tRNA ligase: tRNA(Ser) + ATP + L-serine <=> L-seryl-tRNA(Ser) + diphosphate + AMP [generic compartment 1]. Genes: MMAR_5386. EC 6.1.1.11
- alanine--tRNA ligase: tRNA(Ala) + L-alanine + ATP <=> diphosphate + AMP + L-Alanyl-tRNA(Ala) [generic compartment 1]. Genes: MMAR_2170. EC 6.1.1.7
- histidine--tRNA ligase: tRNA(His) + L-histidine + ATP <=> diphosphate + AMP + L-Histidyl-tRNA(His) [generic compartment 1]. Genes: MMAR_2127. EC 6.1.1.21
- cysteine--tRNA ligase: tRNA(Cys) + ATP + L-cysteine <=> diphosphate + AMP + L-Cysteinyl-tRNA(Cys) [generic compartment 1]. Genes: MMAR_5080. EC 6.1.1.16
- arginine--tRNA ligase: tRNA(Arg) + ATP + L-arginine <=> diphosphate + AMP + L-Arginyl-tRNA(Arg) [generic compartment 1]. Genes: MMAR_4105. EC 6.1.1.19
- lysine--tRNA ligase: L-lysyl-tRNA(Lys) + diphosphate + AMP <=> tRNA(Lys) + L-lysine + ATP [generic compartment 1]. Genes: MMAR_2447. EC 6.1.1.6
- glutamate--tRNA ligase: tRNA(Glu) + ATP + L-glutamate <=> diphosphate + AMP + L-Glutamyl-tRNA(Glu) [generic compartment 1]. Genes: MMAR_1719. EC 6.1.1.17
- threonine--tRNA ligase: tRNA(Thr) + ATP + L-threonine <=> diphosphate + AMP + L-Threonyl-tRNA(Thr) [generic compartment 1]. Genes: MMAR_2088. EC 6.1.1.3
- serine--tRNA ligase: tRNA(Sec) + ATP + L-serine <=> L-seryl-tRNA(Sec) + diphosphate + AMP [generic compartment 1]. Genes: MMAR_5386. EC 6.1.1.11
